Organism: Solanum lycopersicum
Source: MapMan bin assignment (PLAZA 5.0)

Genes assigned to this bin (9):
- EIL1 (protein ETHYLENE INSENSITIVE 3-Like 1)
- EIL2 (protein EIN3-like2)
- EIL3 (protein EIN3-like3)
- EIL4 (protein ETHYLENE-INSENSITIVE 3-like 4)
- LOC101249950 (ETHYLENE INSENSITIVE 3-like 3 protein)
- LOC101253880 (putative ETHYLENE INSENSITIVE 3-like 4 protein)
- LOC101255685 (putative ETHYLENE INSENSITIVE 3-like 4 protein)
- LOC101260322 (putative ETHYLENE INSENSITIVE 3-like 4 protein)
- LOC101264242 (ETHYLENE INSENSITIVE 3-like 3 protein)

MapMan bin: RNA biosynthesis > transcriptional regulation > transcription factor (EIL)
Identifier: 15.5.11
Parent bin: RNA biosynthesis > transcriptional regulation
